Organism: Glycine max
Source: SoyCyc table of 20230103 (computationally predicted pathway/genome database)

Reactions in order:
1. L-tyrosine + dioxygen + a reduced [NADPH-hemoprotein reductase] => N-hydroxy-L-tyrosine + H2O + an oxidized [NADPH-hemoprotein reductase] + H+ (EC 1.14.13.41)
   no enzyme is linked to this step in the database
2. N-hydroxy-L-tyrosine + dioxygen + a reduced [NADPH-hemoprotein reductase] => N,N-dihydroxy-L-tyrosine + an oxidized [NADPH-hemoprotein reductase] + H2O (EC 1.14.13.41)
   no enzyme is linked to this step in the database
3. H+ + N,N-dihydroxy-L-tyrosine => (E)-4-hydroxyphenylacetaldehyde oxime + CO2 + H2O (EC 1.14.13.41)
   no enzyme is linked to this step in the database
4. (E)-4-hydroxyphenylacetaldehyde oxime => (Z)-[(4-hydroxyphenyl)acetaldehyde oxime]
   no enzyme is linked to this step in the database
5. (Z)-[(4-hydroxyphenyl)acetaldehyde oxime] => 4-hydroxyphenylacetonitrile + H2O
   no enzyme is linked to this step in the database
6. 4-hydroxyphenylacetonitrile + dioxygen + a reduced [NADPH-hemoprotein reductase] => (S)-4-hydroxymandelonitrile + H2O + an oxidized [NADPH-hemoprotein reductase] (EC 1.14.13.42)
   no enzyme is linked to this step in the database
7. UDP-α-D-glucose + (S)-4-hydroxymandelonitrile => H+ + UDP + dhurrin (EC 2.4.1.85)
   enzyme: UDP-glucose:p-hydroxymandelonitrile-O-glucosyltransferase, encoded by Glyma.08G244000, Glyma.05G055400

Genes (2): Glyma.08G244000, Glyma.05G055400

The pathway described above is: dhurrin biosynthesis

Identifier: PWY-861
Pathway class: Cyanogenic Glucoside Biosynthesis
Evidence in the reference record: computational

Summary (from the reference record of this pathway):
Dhurrin is a cyanogenic glucoside produced by seedlings of Sorghum bicolor. It functions as a plant defense compound. [PMID 11312134, 10585420]
